MapMan bin: Chromatin organisation > post-translational histone modification > histone deacetylation > HD1 histone deacetylase family > class-I histone deacetylase activities > SNL-HDA19 histone deacetylase complex > key scaffold component SNL
Species: Oryza sativa Kitaake
Database: MapMan bin assignment (PLAZA 5.0)
Identifier: 12.3.2.1.1.2.2
Parent bin: Chromatin organisation > post-translational histone modification > histone deacetylation > HD1 histone deacetylase family > class-I histone deacetylase activities > SNL-HDA19 histone deacetylase complex

Genes assigned to this bin (2):
- OsKitaake05g000500
- OsKitaake01g115200
